Corticotropin-releasing hormone signaling
Organism: Pan troglodytes. WikiPathways WP2355.
This pathway was inferred from Homo sapiens pathway WP2355.gpml (WP2355_r141126) with a 97.0% conversion rate.
Classified as: anorexia nervosa; Parkinson's disease; Alzheimer's disease; major depressive disorder; corticotropin-releasing hormone signaling pathway

Corticotropin-releasing hormone (CRH) is a neuropeptide secreted abundantly in the paraventricular nucleus of the hypothalamus, amygdala, cerebral cortex and cerebellum in the central nervous system. It is also expressed in adrenal gland, placenta, testis, spleen, gut, thymus and skin. CRH is the principal mediator of endocrine stress response. CRH also plays a significant role in inflammatory responses, hemodynamic actions, stromal cell decidualization during estrus cycle, implantation of blastocyst, maintenance of pregnancy, onset of labor  and neuroprotection. Excess secretion of CRH during severe depression and its association with increased levels of cortisol have been observed. CRH has also been reported to be involved in anxiety disorders, anorexia nervosa. Decrease in cortical CRH content has been observed in Alzheimer's disease  and Parkinson's disease.

The actions of CRH are mediated through class II/secretin-like family type of G-protein coupled receptor (GPCR) called the CRH receptors (CRHR). CRH is a high affinity ligand of CRHR1 and also binds to CRHR2 but with lower affinity. CRH receptors do not have any intrinsic kinase activity and transduce the signal via the heterotrimeric G-proteins. The CRH receptors are rapidly desensitized by G-protein-coupled receptor kinase (GRK) and β-arrestin mechanisms in the presence of high concentrations of CRH. Binding of CRH to CRH receptor induces a conformational change in the receptor by activating it. This further activates Gα-subunit and its subsequent dissociation from the Gβγ dimer. CRH receptors on interaction with Gα-subunit of different G-proteins such as Gαs, Gαi/o, Gαq/11 activate numerous downstream signaling cascades and result in the induction of various cellular responses. The pathways that are activated upon CRH stimulation are: Adenylate cyclase/cAMP/PKA, PLC/PKC, ERK/MAPK, PI3K-AKT and NF-kappa B. 

CRH binding to CRHR1 couples G-stimulatory (Gs) protein which in turn activates cAMP-dependent protein kinase (PKA). Activation of PKA leads to the phosphorylation of transcription factors like cAMP response element binding protein (CREB), which in turn increases the expression of pro-opiomelanocortin (POMC) gene and the release of POMC-derived peptides, adrenocorticotropic hormone (ACTH) and β-endorphin. ACTH, in turn, stimulates the secretion of glucocorticoids from adrenal glands and thereby mediates changes associated with stress response. CREB also regulates genes containing the Ca2+/cAMP response element such as FOS. The activation of cAMP by CRH induces the mRNA expression and transcription of orphan nuclear receptors NR4A1 and NR4A2, which in turn transcriptionally activates the expression of POMC. Activation of cAMP/PKA can also induce the expression of enzymes involved in dehydroepiandrosterone sulfate and cortisol production. The biological functions of CRH are also mediated by MAPK family, in particular MAPK1/3 and MAPK14. MAPK1/3 mediates activation of transcription factors NR4A1 and NR4A2 and induction of POMC in corticotrophs. MAPK14 is involved in CRH-induced inhibition of IL-18 expression in human keratinocytes. The CRHR1/PKA/ERK signaling activate the transcription factors - ELK1, SP1 and TFAP2A. SP1 and TFAP2A up-regulates the expression of ADRBK2, which causes the desensitization of CRHR1 receptors.

The PLC/PKC pathway is activated by coupling of the CRH receptors to the Gαq/11 proteins. This cascade stimulates the formation of IP3 and contributes to the mobilization of intracellular calcium. Calcium is involved in the transcription regulation of FOS as well as NR4A1 and NR4A2 through CAMK2A. PLC/PKC is involved in the activation of AP-1 complex and subsequent transcriptional regulation of genes involved in keratinocyte differentiation and proliferation – KRT1, KRT14 and IVL. This cascade also inhibits the expression of CYP11A1 and HSD3B1, the genes involved in progesterone synthesis in placental trophoblasts. 
Another important signaling pathway activated upon CRH stimulation is the nitric oxide (NO)/cGMP, involved in the control of vascular tone. In human keratinocytes, upon CRH stimulation, NFKBIA degradation is diminished and the activity of NFKB is inhibited resulting in the down-regulation of NFKB-dependent genes IL2 and HSP90AA1 and inhibition of cell proliferation. The gene involved in cell survival, BCL2 is transcriptionally regulated via the PI3K/AKT. 
Please access this pathway at NetSlim database.

Proteins on this pathway have targeted assays available via the CPTAC Assay Portal

NetPath - Corticotropin-releasing hormone.  NetPath (http://www.netpath.org) is a collaborative project between PandeyLab at Johns Hopkins University (http://pandeylab.igm.jhmi.edu) and the Institute of Bioinformatics (http://www.ibioinformatics.org).  If you use this pathway, you must cite the NetPath website until the pathway is published.

How the pathway is wired (the order is not curated; it follows the arrows of the diagram):
1. CRH -> CRHBP
2. CRHR1 {S301, S412, S386} -> PTK2 {P} (dashed line)
3. CRHR1 {S301, S412, S386} -> GNA11 + GNAO1 + GNAS
4. CRHR1 {S301, S412, S386} -> NFKBIA {PC} + GNAQ (dashed line)
5. CRHR1 {S301, S412, S386} -> PI3K (dashed line)
6. CRHR1 {S301, S412, S386} -> CASP9 {PC} [mitochondria] + GNAZ + ERN1 {P} [endoplasmic reticulum] (dashed line)
7. GNA11 -> (PLCB3 (CRHR1) {S537}, PLCG2 {P}, PLCG1 {P}) (dashed line)
8. NFKBIA {PC} -> Degradation and dissociation of NFKBs (dashed line)
9. NFKBIA {PC} -> RELA (dashed line)
10. NFKBIA {PC} -> NFKB1 (dashed line)
11. RELA -> RELA (dashed line)
12. RELA -> NFKB1
13. NFKB1 -> NFKB1 (dashed line)
14. NFKB1 -> NFKB1
15. PI3K -> AKT1 {S473} (dashed line)
16. AKT1 {S473} -> GSK3B {S9} (dashed line)
17. AKT1 {S473} drives transcription or translation of BCL2 (dashed line)
18. GSK3B {S9} -> CTNNB1 (dashed line)
19. CTNNB1 -> CTNNB1 (dashed line)
20. CTNNB1 -> TCF4
21. TCF4 -> Neuronal survival (dashed line)
22. BCL2 -> Cell survival (dashed line)
23. CASP9 {PC} [mitochondria] -> CASP3 {PC} (dashed line)
24. CASP3 {PC} -> PARP1 {PC}
25. CRHR2 -> PRKAA2 {T172} (dashed line)
26. CRHR2 -> PI3K (dashed line)
27. PRKAA2 {T172} -> ACACA {S80} (dashed line)
28. ACACA {S80} -> Fatty acid oxidation (dashed line)
29. (CRHR2, CRH, CRHR1 {S301, S412, S386}) -> (CRHR2, CRH, CRHR1 {T399}) (dashed line)
30. CRHR2 -> CRH [vesicle] (dashed line)
31. CRHR1 {T399} -> GRK6
32. CRHR1 {T399} -> CRH [vesicle] (dashed line)
33. ECE1 -> ECE1 [vesicle] (dashed line)
34. ECE1 [vesicle] -> Recycling of receptors (dashed line)
35. GNAS -> NOS3 (dashed line)
36. cAMP -> RAPGEF3 (dashed line)
37. cAMP -> PRKA (dashed line)
38. RAPGEF3 -> RAP1B (dashed line)
39. RAP1B -> BRAF (dashed line)
40. BRAF -> MAP2K1 (dashed line)
41. MAP2K1 -> (MAPK3 {T202, T204}, MAPK1 {Y187, Y185}) (dashed line)
42. (MAPK3 {T202, T204}, MAPK1 {Y187, Y185}) is linked to SP1 + ELK1 + PRKA (this step -> CXCL8 (transcription/translation); this step -> NR4A2 (transcription/translation))
43. (MAPK3 {T202, T204}, MAPK1 {Y187, Y185}) <-> PI3K (dashed line)
44. PRKA -> RAP1B (dashed line)
45. PRKA -> Calcium + GSK3B {S9} (dashed line)
46. PRKA -> MAPK14 {Y182, T180} (dashed line)
47. PRKA -> PRKA (dashed line)
48. cGMP -> Placental vessel vasodilation (dashed line)
49. Calcium -> CAMK2A (dashed line)
50. Calcium -> (PRKCQ {P}, PRKCI {P}, PRKCB {P}, PRKCA {P}) (dashed line)
51. Calcium drives transcription or translation of FOS (dashed line)
52. (PRKCQ {P}, PRKCI {P}, PRKCB {P}, PRKCA {P}) -> (JUNB, JUND, FOSL1, JUP, FOSL2, FOS, FOSB) (dashed line)
53. MAPK14 {Y182, T180} drives transcription or translation of TLR4 + VEGF release in mast cells FASL release in PC12 cells (dashed line)
54. TLR4 -> Pro-inflammatory cytokine production (dashed line)
55. PRKA -> CREB1 {S133} (dashed line)
56. CREB1 {S133} drives transcription or translation of FOS (this step -> POMC (transcription/translation); this step -> GJA1 (LOC736481) (transcription/translation))
57. NOS3 -> NO (dashed line)
58. GNAQ -> (PLCB3 (CRHR1) {S537}, PLCG2 {P}, PLCG1 {P}) (dashed line)
59. (GNB5, GNB3, GNB2, GNB1, G-gamma) -| CACNA1H
60. (GNB5, GNB3, GNB2, GNB1, G-gamma) -> GRK3
61. GRK3 -> CRHR1 {T399}
62. PM <-> CY
63. PM <-> EN
64. CY <-> PM
65. GRK3 -> GRK3 (dashed line)
66. (ARRB1, ARRB2) -> (ARRB1, ARRB2) (dashed line)
67. (ARRB1, ARRB2) -> CRHR2
68. (ARRB1, ARRB2) -> CRHR1 {T399}
69. PIP2 -> IP3 + DAG (promoted by (PLCB3 (CRHR1) {S537}, PLCG2 {P}, PLCG1 {P}))
70. IP3 -> Calcium (dashed line)
71. DAG -| PRKCD {P} (dashed line)
72. DAG -> (PRKCQ {P}, PRKCI {P}, PRKCB {P}, PRKCA {P}) (dashed line)
73. CY <-> NU
74. CASP12 {PC} -> CASP3 {PC}
75. ERN1 {P} [endoplasmic reticulum] -> MAP3K5 {P} [endoplasmic reticulum] (dashed line)
76. MAP3K5 {P} [endoplasmic reticulum] -> MAPK8 {T183, Y185} (dashed line)
77. NR4A1 -> NR4A1 (dashed line)
78. SP1 -> SP1 (dashed line)
79. SP1 drives transcription or translation of GRK3 (dashed line)
80. TFAP2A -> TFAP2A (dashed line)
81. TFAP2A drives transcription or translation of GRK3 (dashed line)
82. MAPK9 {T183, Y185} -> Apoptosis in: - Microglial cells - Hippocampal neurons - Prostate cancer cells (promoted by PARP1 {PC}; dashed line)
83. NCOA2 -> NR4A1
84. FOS drives transcription or translation of GJA1 (LOC736481)
85. GJA1 (LOC736481) -> Increased gap junctions Neuroprotection (dashed line)
86. TBX19 -> NR4A1
87. (NCOA2, TRIM28, NR4A1, NR4A2, TBX19) drives transcription or translation of POMC
88. POMC -> ACTH production (dashed line)
89. AP-1 complex drives transcription or translation of KRT1 (dashed line)
90. AP-1 complex drives transcription or translation of IVL (dashed line)
91. HSP90AA1 -> Inhibits cell proliferation (dashed line)
92. HSD3B1 -> Inhibits progesterone synthesis in placental trophoblasts (dashed line)
93. CXCL8 -> Proinflammatory effect in leukocytes (dashed line)

Also drawn, without a connecting line: ARRB2; ARRB1; PRKCD {P}; RAF1; PRKCA {P}; MAPK1 {Y187, Y185}; PRKCB {P}; MAPK3 {T202, T204}; PRKCI {P}; PRKCQ {P}; NR4A2

Members (92): PRKCQ, JUNB, JUND, PRKAA2, FOSL1, TLR4, SP1, NCOA2, CRHBP, NR4A1, JUP, CRH, IL18, ACACA, FOSL2, RHOA, CACNA1H, PTK2, FOS, CXCL8, FOSB, NOS3, TRIM28, PRKCI, PRKCD, HSD3B1, TCF4, TFAP2A, CTNNB1, MAPK3, IL2, KRT1, MAPK9, NR4A2, CRHR2, MAPK1, CYP11A1, HSP90AA1, IVL, CRHR1, RAPGEF3, KRT14, TGFB1, RAF1, RELA, PRKCB, PRKCA, GNAQ, CREB1, GNB5, GNB3, GNB2, GNB1, GRK3, GNA11, GNAO1, GNAS, GNAI2, GNAI1, MAP2K1, BRAF, RAP1B, PLCG2, PLCG1, GSK3B, PARP1, CASP9, CASP3, CASP12, MAPK8, MAP3K5, ERN1, CYP21A2, CYP11B1, STAR, CAMK2A, HSD3B2, GRK6, ECE1, NFKBIA, LOC736481, ARRB1, SULT2A1, ARRB2, BCL2, AKT1, POMC, GNAZ, ELK1, TBX19, NFKB1, MAPK14

Compounds: cAMP, DAG, IP3, PIP2, Calcium

Diagram labels: Regulation of CRH; Legend; Desensitization; pathway; Protein; mRNA; Enzyme complex; Protein-protein interaction; Leads to through unknown mechanism; Positive regulation of gene expression; Negative regulation of gene expression; Auto catalysis; Acetylation; Deacetylation; Phosphorylation; Dephosphorylation; Clathrin and arrestin mediated endocytosis; Sumoylation; Label; Desumoylation; Ubiquitination; Deubiquitination; Methylation; Demethylation; Palmitoylation; Proteolytic cleavage; Activation; Inhibition; Activated in keratinocytes thymocytes; Transport; Induced catalysis; Translocation; Cytoplasm; Extracellular; Endosome; Endoplasmic reticulum; Inhibited in melanocytes pituitary corticotrophs pituitary tumor cells; Golgi apparatus; Mitochondrion; Nucleus; Plasma membrane; ACTH production